Organism: Dehalococcoides mccartyi 195. Proteins placed by automatic annotation (unreviewed entries).

Sub-pathway: prephenate from chorismate
Step 1 of 1: chorismate mutase (EC 5.4.99.5); prephenate dehydratase (EC 4.2.1.51). Genes: tyrA (DET0461, Q3Z994)
  chorismate = prephenate [RHEA:13897]
  prephenate + H(+) = 3-phenylpyruvate + CO2 + H2O [RHEA:21648]

Pathway: prephenate biosynthesis (metabolic intermediate biosynthesis) in Dehalococcoides mccartyi 195.
